Organism: Thermoplasma volcanium GSS1. Proteins placed by automatic annotation (unreviewed entries).

Member: trehalose-phosphatase (EC 3.1.3.12). Genes: TVG1319820 (Q978Y6)
  alpha,alpha-trehalose 6-phosphate + H2O = alpha,alpha-trehalose + phosphate [RHEA:23420]

Pathway: trehalose biosynthesis (glycan biosynthesis) in Thermoplasma volcanium GSS1.
